Pathway: Nicotinate and nicotinamide metabolism - Sphingopyxis alaskensis
KEGG pathway sal00760
Organism: Sphingopyxis alaskensis (Prokaryotes > Bacteria > Alphaproteobacteria > Sphingopyxis)
Derived from the reference map by orthology, which does not show that the pathway is active here.
Class: Metabolism > Metabolism of cofactors and vitamins

NAD biosynthesis, aspartate => quinolinate => NAD (module M00115, complete in this genome)
1. L-Aspartate => Iminoaspartate. L-Aspartate + Oxygen <=> Iminoaspartate + Hydrogen peroxide (R00481, EC 1.4.3.16). Catalysed by L-aspartate oxidase: Sala_2315.
2. Iminoaspartate => Quinolinate. Quinolinate + 2 H2O + Orthophosphate <=> Iminoaspartate + Glycerone phosphate (R04292, EC 2.5.1.72). Catalysed by quinolinate synthase: Sala_0467.
3. Quinolinate => Nicotinate D-ribonucleotide. Nicotinate D-ribonucleotide + Diphosphate + CO2 <=> Quinolinate + 5-Phospho-alpha-D-ribose 1-diphosphate (R03348, EC 2.4.2.19). Catalysed by nicotinate-nucleotide pyrophosphorylase (carboxylating): Sala_1150.
4. Nicotinate D-ribonucleotide <=> Deamino-NAD+. ATP + Nicotinate D-ribonucleotide <=> Diphosphate + Deamino-NAD+ (R03005, EC 2.7.7.18). Catalysed by nicotinate-nucleotide adenylyltransferase: Sala_0578.
5. Deamino-NAD+ => NAD+. ATP + Deamino-NAD+ + Ammonia <=> AMP + Diphosphate + NAD+ (R00189, EC 6.3.1.5). Catalysed by NAD+ synthase: Sala_2943.

Further reactions
Maleic acid <=> Fumarate (R01087, EC 5.2.1.1). Catalysed by maleate isomerase: Sala_1385.
Succinate semialdehyde => Succinate. Succinate semialdehyde + NAD+ + H2O <=> Succinate + NADH + H+ (R00713, EC 1.2.1.16). Catalysed by succinate-semialdehyde dehydrogenase / glutarate-semialdehyde dehydrogenase: Sala_2116.
Succinate semialdehyde => Succinate. Succinate semialdehyde + NADP+ + H2O <=> Succinate + NADPH + H+ (R00714, EC 1.2.1.16, 1.2.1.79). Catalysed by succinate-semialdehyde dehydrogenase / glutarate-semialdehyde dehydrogenase: Sala_2116.
Nicotinate D-ribonucleotide => Nicotinate D-ribonucleoside. Nicotinate D-ribonucleotide + H2O <=> Nicotinate D-ribonucleoside + Orthophosphate (R03346, EC 3.1.3.5). Catalysed by 5'/3'-nucleotidase: Sala_0721.
Deamino-NAD+ => Nicotinate D-ribonucleotide. Deamino-NAD+ + H2O <=> AMP + Nicotinate D-ribonucleotide (R03004, EC 3.6.1.22, 3.6.1.9). Catalysed by NAD+ diphosphatase: Sala_2264; nucleoside triphosphate diphosphatase: Sala_1270.
NAD+ => Nicotinamide D-ribonucleotide. NAD+ + H2O <=> AMP + Nicotinamide D-ribonucleotide (R00103, EC 3.6.1.22, 3.6.1.9). Catalysed by NAD+ diphosphatase: Sala_2264; nucleoside triphosphate diphosphatase: Sala_1270.
Nicotinamide D-ribonucleotide <=> NAD+. ATP + Nicotinamide D-ribonucleotide <=> Diphosphate + NAD+ (R00137, EC 2.7.7.18). Catalysed by nicotinate-nucleotide adenylyltransferase: Sala_0578.
NAD+ => NADP+. ATP + NAD+ <=> ADP + NADP+ (R00104, EC 2.7.1.23). Catalysed by NAD+ kinase: Sala_1656.
NAD+ => Nicotinamide. NAD+ + Histone N6-acetyl-L-lysine + H2O <=> Nicotinamide + Histone-L-lysine + O-Acetyl-ADP-ribose + H+ (R10633, EC 2.3.1.286). Catalysed by NAD-dependent protein deacetylase/lipoamidase: Sala_2748.
NAD+ => Nicotinamide. NAD+ + Protein N6-acetyl-L-lysine + H2O <=> Nicotinamide + Protein lysine + O-Acetyl-ADP-ribose + H+ (R10634, EC 2.3.1.286). Catalysed by NAD-dependent protein deacetylase/lipoamidase: Sala_2748.
NAD+ <=> NADP+. NADPH + NAD+ + H+ <=> NADP+ + NADH + H+ (R13176, EC 7.1.1.1). Catalysed by proton-translocating NAD(P)+ transhydrogenase subunit alpha: Sala_0971, Sala_1382; proton-translocating NAD(P)+ transhydrogenase subunit beta: Sala_1381.
Nicotinamide D-ribonucleotide => Nicotinate D-ribonucleotide. Nicotinamide D-ribonucleotide + H2O <=> Nicotinate D-ribonucleotide + Ammonia (R02322, EC 3.5.1.42). Catalysed by nicotinamide-nucleotide amidase: Sala_1279.
Nicotinamide D-ribonucleotide => Nicotinamide-beta-riboside. Nicotinamide D-ribonucleotide + H2O <=> Nicotinamide-beta-riboside + Orthophosphate (R02323, EC 3.1.3.5). Catalysed by 5'/3'-nucleotidase: Sala_0721.

Modules complete in this genome
NAD biosynthesis, aspartate => quinolinate => NAD (M00115)
